Organism: Seonamhaeicola sediminis. Proteins placed by automatic annotation (unreviewed entries).

Sub-pathway: AMP from IMP
Step 1 of 2: adenylosuccinate synthase (EC 6.3.4.4). Genes: purA (E1J38_012205, A0A562YBS4)
  IMP + L-aspartate + GTP = N(6)-(1,2-dicarboxyethyl)-AMP + GDP + phosphate + 2 H(+) [RHEA:15753]
Step 2 of 2: adenylosuccinate lyase (EC 4.3.2.2). Genes: purB (E1J38_010755, A0A562YCL9)
  N(6)-(1,2-dicarboxyethyl)-AMP = fumarate + AMP [RHEA:16853]
  (2S)-2-[5-amino-1-(5-phospho-beta-D-ribosyl)imidazole-4-carboxamido]succinate = 5-amino-1-(5-phospho-beta-D-ribosyl)imidazole-4-carboxamide + fumarate [RHEA:23920]

Pathway: AMP biosynthesis via de novo pathway (purine metabolism) in Seonamhaeicola sediminis.
